Protoheme biosynthesis in Lasiodiplodia theobromae

Class: Porphyrin-containing compound metabolism. Proteins placed by automatic annotation (unreviewed entries).

Sub-pathway: protoheme from protoporphyrin-IX
Step 1 of 1: protoporphyrin ferrochelatase (EC 4.98.1.1). Genes: FECH (DBV05_g10218, A0A5N5D0C1)
  heme b + 2 H(+) = protoporphyrin IX + Fe(2+) [RHEA:22584]
